Organism: Salix purpurea
Source: PlantRegMap
Method: promoter motif matches that lie in conserved elements or pass the FunTFBS conservation filter

Targets with a functional binding site (FunTFBS) (7):
SapurV1A.0031s0490, SapurV1A.0130s0250, SapurV1A.0213s0420, SapurV1A.0371s0360, SapurV1A.1019s0030, SapurV1A.1063s0010, SapurV1A.2164s0010

Targets with a motif in a conserved element (28):
SapurV1A.0295s0060, SapurV1A.0270s0270, SapurV1A.0395s0190, SapurV1A.0214s0350, SapurV1A.1815s0010, SapurV1A.0324s0100, SapurV1A.0441s0030, SapurV1A.0086s0480, SapurV1A.0234s0210, SapurV1A.0142s0270, SapurV1A.0804s0080, SapurV1A.0324s0200, SapurV1A.0697s0040, SapurV1A.0391s0300, SapurV1A.0756s0080, SapurV1A.0268s0080, SapurV1A.0657s0040, SapurV1A.0789s0100, SapurV1A.0091s0100, SapurV1A.0321s0320, SapurV1A.0854s0080, SapurV1A.0324s0090, SapurV1A.0181s0240, SapurV1A.0821s0150, SapurV1A.1387s0040,
SapurV1A.0094s0070, SapurV1A.0765s0080, SapurV1A.0608s0240

Regulon: SapurV1A.0050s0720 targets
